Acetyl-CoA biosynthesis in Scandinavium goeteborgense

Class: Metabolic intermediate biosynthesis. Proteins placed by automatic annotation (unreviewed entries).

Sub-pathway: acetyl-CoA from acetate
Step 1 of 2: acetate kinase (EC 2.7.2.1). Genes: ackA (EC847_102177, A0A4R6EQ32)
  acetate + ATP = acetyl phosphate + ADP [RHEA:11352]
Step 2 of 2: phosphate acetyltransferase (EC 2.3.1.8). Genes: EC847_102178 (A0A4R6EN13)
  acetyl-CoA + phosphate = acetyl phosphate + CoA [RHEA:19521]
